Organism: Ustilago trichophora. Proteins placed by automatic annotation (unreviewed entries).

Other members. Genes: UTRI_06442 (A0A5C3EJ95), UTRI_06442_B (A0A5C3EP96)

Pathway: purine nucleoside salvage (purine metabolism) in Ustilago trichophora.
